FMN biosynthesis in Limosilactobacillus albertensis

Class: Cofactor biosynthesis. Proteins placed by automatic annotation (unreviewed entries).

Sub-pathway: FMN from riboflavin (ATP route)
Step 1 of 1: riboflavin kinase (EC 2.7.1.26); FAD synthase (EC 2.7.7.2). Genes: ribF (H5S40_03585, A0A7W3Y826)
  riboflavin + ATP = FMN + ADP + H(+) [RHEA:14357]
  FMN + ATP + H(+) = FAD + diphosphate [RHEA:17237]
